Organism: Zostera marina
Source: ZmarinaCyc enzyme list, placed on PMN pathways by enzyme name (computationally predicted pathway/genome database)

Steps:
1. ATP + dCMP => ADP + dCDP (EC 2.7.4.25, 2.7.4.14, 2.7.4.13)
   enzyme: dCMP kinase, encoded by Zosma07g01580
2. ATP + dCDP => ADP + dCTP (EC 2.7.4.6)
   no enzyme is linked to this step in the database
3. ATP + dTMP => ADP + dTDP (EC 2.7.4.12, 2.7.4.13, 2.7.4.9)
   enzyme: dTMP kinase, encoded by Zosma04g17140
4. ATP + dTDP => ADP + dTTP (EC 2.7.4.6)
   no enzyme is linked to this step in the database

Genes (2): Zosma07g01580, Zosma04g17140

Pathway name: pyrimidine deoxyribonucleotide phosphorylation

Identifier: PWY-7197
Pathway class: Metabolic Clusters; Pyrimidine Nucleotide Salvage
Part of: superpathway of pyrimidine deoxyribonucleoside salvage
Evidence in the reference record: experimental

Summary (from the reference record of this pathway):
General Background Deoxyribonucleotides are synthesised de novo at the diphosphate level through reduction of the 2’-hydroxyl group of the corresponding ribonucleotides (see pyrimidine deoxyribonucleotides de novo biosynthesis I). This reduction is mediated by the key enzyme ribonucleoside-diphosphate reductase. The de novo synthesis of ribonucleotides is very expensive, and organisms have adapted to salvage potential precursors from their environment. Since nucleotides can not be imported into the cell due to the negative charge of the phosphate groups, salvage is limited to free bases and nucleosides. Salvage is very important for many types of organisms and cells. It has been shown that in quiescent or terminally differentiated mammalian cells, resting in the G0 phase, ribonucleotide reductase is not produced due to a block during transcription and the cells rely on salvage for deoxyribonucleotides for DNA repair [PMID 3044582, 1696835]. Similarly, the salvage pathway is the sole provider of deoxyribonucleotides to be used in DNA repair or mitochondrial DNA replication in G1 cells. Studies with the plant Arabidopsis thaliana showed that uracil salvage is necessary for early development [PMID 19563437] and that uridine salvage plays a crucial role in photoassimilate allocation and partioning [PMID 21828290]. The deoxyribonucleosides enter through the cell membrane by facilitated diffusion via a low affinity, high capacity, non-concentrative nucleoside carrier protein with a wide specificity, possessed by almost all animal cells [PMID 3048401]. The next step in the salvage pathway is the phosphorylation of the nucleosides to monophosphates. Once phosphorylation occurs, the nucleotides are trapped intracellularly due to their negative charge. About This Pathway As shown in the pathway pyrimidine deoxyribonucleosides salvage, the deoxyribonucleosides are imported into the cell and phosphorylated by deoxyribonucleoside kinases at the 5' position. The monophosphates are then phosphorylated further to form the triphosphates that are required for DNA synthesis, as described in this pathway. dTMP is phosphorylated to the diphosphate form by a specific dTMP kinase (EC 2.7.4.9), while dCMP is phosphorylated in eukaryotes by the bifunctional UMP/CMP kinase (EC 2.7.4.14) and in prokaryotes by a dedicated (d)CMP kinase (EC 2.7.4.25). Both diphosphates, dUDP and dCDP, are phosphorylated to the triphosphate forms by the broad-substrate range nucleoside-diphosphate kinase (EC 2.7.4.6).
